# Base excision repair - Polynucleobacter tropicus
KEGG pathway ptrp03410
Organism: Polynucleobacter tropicus (Prokaryotes > Bacteria > Betaproteobacteria > Polynucleobacter)
Genes are placed on KEGG's reference pathway by orthology. The organism may not use every step.
Class: Genetic Information Processing > Replication and repair

## Genes
- nth (DCO17_07785): endonuclease III [K10773; EC 3.2.2.-, 4.2.99.18]
- DCO17_00720: uracil-DNA glycosylase [K03648; EC 3.2.2.27]
- mutY (DCO17_09535): A/G-specific adenine glycosylase [K03575; EC 3.2.2.31]
- DCO17_09540: formamidopyrimidine-DNA glycosylase [K10563; EC 3.2.2.23, 4.2.99.18]
- DCO17_05735: DNA-3-methyladenine glycosylase [K01247; EC 3.2.2.21]
- xth (DCO17_06350): exodeoxyribonuclease III [K01142; EC 3.1.11.2]
- xth (DCO17_10000): exodeoxyribonuclease III [K01142; EC 3.1.11.2]
- DCO17_08570: DNA polymerase I [K02335; EC 2.7.7.7]
- recJ (DCO17_07660): single-stranded-DNA-specific exonuclease RecJ [K07462; EC 3.1.-.-]
- ligA (DCO17_07585): DNA ligase [K01972; EC 6.5.1.2]
